Path2Models BMID000000140991: Pyrimidine metabolism
Organism: Schistosoma mansoni
71 reactions and 98 genes.
The model assigns no subsystems; reactions are grouped by the KEGG pathway of their KEGG reaction, so a group may be only a fragment of its pathway. Arrows are two-way because the pipeline did not curate directions.

- orotate + 5-phosphoribosyl diphosphate <=> diphosphate(3-) + orotidine 5'-phosphate(3-) in the intracellular. Orotidine-5'-phosphate:diphosphate phospho-alpha-D-ribosyl-transferase (EC 2.4.2.10), encoded by Smp_050540 or MetaCyc_SMP_050540_MONOMER. KEGG R01870.
- H(+) + orotidine 5'-phosphate(3-) <=> CO(2) + UMP(2-) in the intracellular. orotidine-5'-phosphate carboxy-lyase (UMP-forming) (EC 4.1.1.23), encoded by Smp_050540 or MetaCyc_SMP_050540_MONOMER. KEGG R00965.
- UDP + ADP <=> ATP + UMP(2-) in the intracellular. ATP:UMP phosphotransferase (EC 2.7.4.14, 2.7.4.22, 2.7.4.25, 2.7.4.4), encoded by Smp_043620. KEGG R00158.
- UDP + H2O <=> H(+) + UMP(2-) + phosphate in the intracellular. UDP phosphohydrolase (EC 3.1.3.31, 3.6.1.15, 3.6.1.22, 3.6.1.42, 3.6.1.5, 3.6.1.6, 3.6.1.9, 3.6.4.9), encoded by Smp_081450 or Smp_166520 or Smp_042020_1. KEGG R00155.
- uracil + 5-phosphoribosyl diphosphate <=> diphosphate(3-) + UMP(2-) in the intracellular. UMP:diphosphate phospho-alpha-D-ribosyltransferase (EC 2.4.2.9), encoded by Smp_095810 or MetaCyc_SMP_095810_MONOMER. KEGG R00966.
- diphosphate(3-) + A 3'-phosphopolynucleotide <=> UTP (3-) + A 3'-phosphopolynucleotide in the intracellular. UTP:RNA uridylyltransferase (EC 2.7.7.48, 2.7.7.52, 2.7.7.6), encoded by Smp_002890 or Smp_004640 or Smp_006850 or Smp_008440 or Smp_034100 or Smp_040710 or Smp_067090 or Smp_072800 or Smp_073570 or Smp_074230 or Smp_099170 or Smp_126370 or Smp_128840 or Smp_129500 or Smp_130680 or Smp_132030 or Smp_140690 or Smp_142950 or Smp_146110 or Smp_153760_1 or Smp_153760_2 or Smp_156670 or Smp_157740 or Smp_165980 or Smp_174370. KEGG R00443.
- A 3'-phosphopolynucleotide + CTP(3-) <=> diphosphate(3-) + A 3'-phosphopolynucleotide in the intracellular. CTP:RNA cytidylyltransferase (DNA-directed) (EC 2.7.7.48, 2.7.7.6), encoded by Smp_002890 or Smp_004640 or Smp_006850 or Smp_008440 or Smp_034100 or Smp_040710 or Smp_067090 or Smp_072800 or Smp_073570 or Smp_074230 or Smp_099170 or Smp_126370 or Smp_128840 or Smp_129500 or Smp_130680 or Smp_132030 or Smp_140690 or Smp_142950 or Smp_146110 or Smp_153760_1 or Smp_153760_2 or Smp_156670 or Smp_157740 or Smp_165980 or Smp_174370. KEGG R00442.
- diphosphate(3-) + DNA <=> dCTP(3-) + DNA in the intracellular. Deoxycytidine triphosphate:DNA deoxynucleotidyltransferase (DNA-directed) (EC 2.7.7.7), encoded by Smp_067260 or Smp_076660 or Smp_079050_1 or Smp_087010 or Smp_124120 or Smp_146170 or Smp_154930 or Smp_160190 or Smp_178260 or Smp_125680 or Smp_161380. KEGG R00377.
- 2 H(+) + dCDP + UMP(2-) <=> uridine + dCTP(3-) in the intracellular. dCTP:uridine 5'-phosphotransferase (EC 2.7.1.48), encoded by Smp_062260_1. KEGG R02327.
- 2 H(+) + CMP + dCDP <=> cytidine + dCTP(3-) in the intracellular. dCTP:cytidine 5'-phosphotransferase (EC 2.7.1.48), encoded by Smp_062260_1. KEGG R02371.
- H(+) + CMP + ADP <=> ATP + cytidine in the intracellular. ATP:cytidine 5'-phosphotransferase (EC 2.7.1.-, 2.7.1.48, 2.7.1.76), encoded by Smp_062260_1. KEGG R00513.
- 2 H(+) + UDP + CMP <=> UTP (3-) + cytidine in the intracellular. UTP:cytidine 5'-phosphotransferase (EC 2.7.1.48), encoded by Smp_062260_1. KEGG R00516.
- H(+) + cytidine + GTP <=> H(+) + GDP(2-) + CMP in the intracellular. GTP:cytidine 5'-phosphotransferase (EC 2.7.1.-, 2.7.1.48), encoded by Smp_062260_1 or MetaCyc_SMP_155670_2_MONOMER or MetaCyc_SMP_062260_1_MONOMER or MetaCyc_SMP_062260_2_MONOMER or MetaCyc_SMP_178910_MONOMER. KEGG R00517.
- H(+) + uridine + GTP <=> H(+) + GDP(2-) + UMP(2-) in the intracellular. GTP:uridine 5'-phosphotransferase (EC 2.7.1.48), encoded by Smp_062260_1 or MetaCyc_SMP_155670_2_MONOMER or MetaCyc_SMP_062260_1_MONOMER or MetaCyc_SMP_062260_2_MONOMER or MetaCyc_SMP_178910_MONOMER. KEGG R00968.
- H(+) + ADP + UMP(2-) <=> uridine + ATP in the intracellular. ATP:uridine 5'-phosphotransferase (EC 2.7.1.48), encoded by Smp_062260_1. KEGG R00964.
- 2 H(+) + UDP + UMP(2-) <=> UTP (3-) + uridine in the intracellular. UTP:uridine 5'-phosphotransferase (EC 2.7.1.48), encoded by Smp_062260_1. KEGG R00967.
- 2 H(+) + UMP(2-) + IDP <=> uridine + ITP(3-) in the intracellular. ITP:uridine 5'-phosphotransferase (EC 2.7.1.48), encoded by Smp_062260_1. KEGG R00970.
- 2 H(+) + CMP + IDP <=> cytidine + ITP(3-) in the intracellular. ITP:cytidine 5'-phosphotransferase (EC 2.7.1.48), encoded by Smp_062260_1. KEGG R00962.
- H(+) + CMP + dADP <=> dATP + cytidine in the intracellular. dATP:cytidine 5'-phosphotransferase (EC 2.7.1.48), encoded by Smp_062260_1. KEGG R01548.
- 2 H(+) + CMP + dGDP <=> cytidine + dGTP(3-) in the intracellular. dGTP:cytidine 5'-phosphotransferase (EC 2.7.1.48), encoded by Smp_062260_1. KEGG R02091.
- 2 H(+) + dTDP + CMP <=> cytidine + dTTP(3-) in the intracellular. dTTP:cytidine 5'-phosphotransferase (EC 2.7.1.48), encoded by Smp_062260_1. KEGG R02096.
- 2 H(+) + CMP + dUDP <=> cytidine + dUTP(3-) in the intracellular. dUTP:cytidine 5'-phosphotransferase (EC 2.7.1.48), encoded by Smp_062260_1. KEGG R02372.
- H2O + CMP <=> cytidine + phosphate in the intracellular. Cytidine-5'-monophosphate phosphohydrolase (EC 3.1.3.1, 3.1.3.2, 3.1.3.5), encoded by Smp_097180 or Smp_147840. KEGG R00511.
- H(+) + H2O + cytidine <=> NH4(+) + uridine in the intracellular. Cytidine aminohydrolase (EC 3.5.4.5), no gene assigned. KEGG R01878.
- 2 H(+) + CTP(3-) + ADP + phosphate <=> UTP (3-) + NH4(+) + ATP in the intracellular. UTP:ammonia ligase (ADP-forming) (EC 6.3.4.2), encoded by Smp_134650. KEGG R00571.
- H(+) + H2O + dCMP(2-) <=> NH4(+) + dUMP in the intracellular. dCMP aminohydrolase (EC 3.5.4.12, 3.5.4.14), encoded by Smp_009530 or MetaCyc_SMP_009530_MONOMER. KEGG R01663.
- H2O + dUTP(3-) <=> H(+) + diphosphate(3-) + dUMP in the intracellular. dUTP nucleotidohydrolase (EC 3.6.1.19, 3.6.1.23), encoded by Smp_079240 or Smp_063120_1 or MetaCyc_SMP_079240_MONOMER. KEGG R02100.
- dUDP + ADP <=> dUMP + ATP in the intracellular. ATP:dUMP phosphotransferase (EC 2.7.4.14, 2.7.4.22, 2.7.4.25, 2.7.4.4, 2.7.4.9, 2.7.4.-), encoded by Smp_001360 or Smp_032810. KEGG R02098.
- (6R)-5,10-methylenetetrahydrofolate + dUMP <=> dTMP + dihydrofolate(2-) in the intracellular. 5,10-Methylenetetrahydrofolate:dUMP C-methyltransferase (EC 2.1.1.45), encoded by Smp_135460 or MetaCyc_SMP_175230_MONOMER. KEGG R02101.
- dTDP + ADP <=> dTMP + ATP in the intracellular. ATP:dTMP phosphotransferase (EC 2.7.4.12, 2.7.4.9), encoded by Smp_001360 or Smp_032810 or MetaCyc_SMP_001360_MONOMER or MetaCyc_SMP_032810_MONOMER. KEGG R02094.
- dTDP + H2O <=> H(+) + dTMP + phosphate in the intracellular. dTDP phosphohydrolase (EC 3.1.3.2, 3.6.1.15, 3.6.1.5), encoded by Smp_042020_1. KEGG R02092.
- H2O + dTMP <=> thymidine + phosphate in the intracellular. Thymidylate 5'-phosphohydrolase (EC 3.1.3.35, 3.1.3.5), encoded by Smp_097180 or Smp_147840. KEGG R01569.
- thymidine + phosphate <=> thymine + 2-deoxy-alpha-D-ribose 1-phosphate(2-) in the intracellular. thymidine:phosphate deoxy-alpha-D-ribosyltransferase (EC 2.4.2.2, 2.4.2.4), no gene assigned. KEGG R01570.
- 2'-deoxyuridine + phosphate <=> uracil + 2-deoxy-alpha-D-ribose 1-phosphate(2-) in the intracellular. deoxyuridine:orthophosphate 2-deoxy-D-ribosyltransferase (EC 2.4.2.1, 2.4.2.2, 2.4.2.23, 2.4.2.4), encoded by Smp_090520. KEGG R02484.
- uridine + phosphate <=> uracil + alpha-D-ribose 1-phosphate(2-) in the intracellular. Uridine:phosphate alpha-D-ribosyltransferase (EC 2.4.2.2, 2.4.2.3), encoded by Smp_082430 or MetaCyc_SMP_082420_MONOMER or MetaCyc_SMP_082430_MONOMER. KEGG R01876.
- H(+) + H2O + cytosine <=> NH4(+) + uracil in the intracellular. Cytosine aminohydrolase (EC 3.5.4.1), no gene assigned. KEGG R00974.
- H(+) + H2O + 2'-deoxycytidine <=> NH4(+) + 2'-deoxyuridine in the intracellular. Deoxycytidine aminohydrolase (EC 3.5.4.14, 3.5.4.5), encoded by MetaCyc_SMP_146030_MONOMER. KEGG R02485.
- H(+) + dUMP + ADP <=> ATP + 2'-deoxyuridine in the intracellular. ATP:deoxyuridine 5'-phosphotransferase (EC 2.7.1.21, 2.7.1.76), no gene assigned. KEGG R02099.
- H(+) + H2O + dCTP(3-) <=> NH4(+) + dUTP(3-) in the intracellular. dCTP aminohydrolase (EC 3.5.4.13, 3.5.4.14), encoded by MetaCyc_SMP_146030_MONOMER. KEGG R02325.
- 2 H(+) + dUDP + UMP(2-) <=> uridine + dUTP(3-) in the intracellular. dUTP:uridine 5'-phosphotransferase (EC 2.7.1.48), encoded by Smp_062260_1. KEGG R02332.
- H(+) + ATP + dUDP <=> dUTP(3-) + ADP in the intracellular. ATP:dUDP phosphotransferase (EC 2.7.4.6), encoded by Smp_081790 or Smp_092750 or Smp_146210 or Smp_153530 or MetaCyc_SMP_146210_MONOMER or MetaCyc_SMP_153530_MONOMER or MetaCyc_SMP_081790_MONOMER or MetaCyc_SMP_168270_MONOMER or MetaCyc_SMP_092750_MONOMER. KEGG R02331.
- H(+) + dADP + UMP(2-) <=> dATP + uridine in the intracellular. dATP:uridine 5'-phosphotransferase (EC 2.7.1.48), encoded by Smp_062260_1. KEGG R01549.
- 2 H(+) + dGDP + UMP(2-) <=> uridine + dGTP(3-) in the intracellular. dGTP:uridine 5'-phosphotransferase (EC 2.7.1.48), encoded by Smp_062260_1. KEGG R01880.
- 2 H(+) + dTDP + UMP(2-) <=> uridine + dTTP(3-) in the intracellular. dTTP:uridine 5'-phosphotransferase (EC 2.7.1.48), encoded by Smp_062260_1. KEGG R02097.
- diphosphate(3-) + DNA <=> dTTP(3-) + DNA in the intracellular. deoxythymidine triphosphate:DNA deoxynucleotidyltransferase (DNA-directed) (EC 2.7.7.7), encoded by Smp_067260 or Smp_076660 or Smp_079050_1 or Smp_087010 or Smp_124120 or Smp_146170 or Smp_154930 or Smp_160190 or Smp_178260 or Smp_125680 or Smp_161380. KEGG R00378.
- H(+) + dTDP + ATP <=> dTTP(3-) + ADP in the intracellular. ATP:dTDP phosphotransferase (EC 2.7.4.6), encoded by Smp_081790 or Smp_092750 or Smp_146210 or Smp_153530 or MetaCyc_SMP_146210_MONOMER or MetaCyc_SMP_153530_MONOMER or MetaCyc_SMP_081790_MONOMER or MetaCyc_SMP_168270_MONOMER or MetaCyc_SMP_092750_MONOMER. KEGG R02093.
- H2O + dTTP(3-) <=> H(+) + dTDP + phosphate in the intracellular. dTTP nucleotidohydrolase (EC 3.6.1.15, 3.6.1.39, 3.6.1.5), encoded by Smp_042020_1. KEGG R02095.
- H2O + UMP(2-) <=> uridine + phosphate in the intracellular. Uridine 5'-monophosphate phosphohydrolase (EC 3.1.3.1, 3.1.3.2, 3.1.3.25, 3.1.3.31, 3.1.3.5, 3.1.4.16), encoded by Smp_097180 or Smp_147840. KEGG R00963.
- H(+) + dTMP + ADP <=> ATP + thymidine in the intracellular. ATP:thymidine 5'-phosphotransferase (EC 2.7.1.21), encoded by MetaCyc_SMP_141540_MONOMER. KEGG R01567.
- H(+) + diphosphate(3-) + UMP(2-) <=> UTP (3-) + H2O in the intracellular. Uridine triphosphate pyrophosphohydrolase (EC 3.1.3.31, 3.1.4.1, 3.6.1.19, 3.6.1.23, 3.6.1.8, 3.6.1.9), encoded by Smp_063120_1. KEGG R00662.
- H(+) + UDP + ATP <=> UTP (3-) + ADP in the intracellular. ATP:UDP phosphotransferase (EC 2.7.4.6), encoded by Smp_081790 or Smp_092750 or Smp_146210 or Smp_153530 or MetaCyc_SMP_146210_MONOMER or MetaCyc_SMP_153530_MONOMER or MetaCyc_SMP_081790_MONOMER or MetaCyc_SMP_168270_MONOMER or MetaCyc_SMP_092750_MONOMER. KEGG R00156.
- 2 H(+) + CTP(3-) + ADP + L-glutamate + phosphate <=> UTP (3-) + H2O + ATP + L-glutamine zwitterion in the intracellular. UTP:L-glutamine amido-ligase (ADP-forming) (EC 6.3.4.2), encoded by Smp_134650 or MetaCyc_SMP_134650_MONOMER. KEGG R00573.
- H2O + 2 ATP + L-glutamine zwitterion + bicarbonate <=> 2 H(+) + carbamoyl phosphate(2-) + 2 ADP + L-glutamate + phosphate in the intracellular. hydrogen-carbonate:L-glutamine amido-ligase (ADP-forming, carbamate-phosphorylating) (EC 6.3.5.5), encoded by Smp_106150 or MetaCyc_SMP_106150_MONOMER or MetaCyc_SMP_113640_MONOMER or MetaCyc_SMP_186670_MONOMER. KEGG R00575.
- H(+) + N-carbamoyl-L-aspartate(2-) + phosphate <=> carbamoyl phosphate(2-) + L-aspartate(1-) in the intracellular. carbamoyl-phosphate:L-aspartate carbamoyltransferase (EC 2.1.3.2), encoded by Smp_106150 or MetaCyc_SMP_106150_MONOMER. KEGG R01397.
- H(+) + H(+) + UDP + phosphate <=> UTP (3-) + H2O in the intracellular. UTP phosphohydrolase (EC 3.1.3.31, 3.1.3.8, 3.6.1.15, 3.6.1.28, 3.6.1.3, 3.6.1.39, 3.6.1.5, 3.6.1.6, 3.6.1.9, 3.6.3.44, 3.6.4.1, 3.6.4.12, 3.6.4.13, 3.6.4.2, 3.6.4.8, 3.6.4.9), encoded by Smp_042020_1. KEGG R00159.
- H(+) + ATP + dCDP <=> dCTP(3-) + ADP in the intracellular. ATP:dCDP phosphotransferase (EC 2.7.4.6), encoded by Smp_081790 or Smp_092750 or Smp_146210 or Smp_153530 or MetaCyc_SMP_146210_MONOMER or MetaCyc_SMP_153530_MONOMER or MetaCyc_SMP_081790_MONOMER or MetaCyc_SMP_168270_MONOMER or MetaCyc_SMP_092750_MONOMER. KEGG R02326.
- orotate + a quinol <=> a quinone + (S)-dihydroorotate in the intracellular. (S)-dihydroorotate:quinone oxidoreductase (EC 1.3.5.2), encoded by Smp_078730. KEGG R01868.
- H2O + (S)-dihydroorotate <=> H(+) + N-carbamoyl-L-aspartate(2-) in the intracellular. (S)-dihydroorotate amidohydrolase (EC 3.5.2.3), encoded by Smp_106150 or MetaCyc_SMP_106150_MONOMER. KEGG R01993.
- orotate + succinate(2-) <=> (S)-dihydroorotate + fumarate(2-) in the intracellular. (S)-dihydroorotate:fumarate oxidoreductase (EC 1.3.98.1), encoded by Smp_078730. KEGG R01867.
- H(+) + NADH(2-) + orotate <=> (S)-dihydroorotate + NAD(+) in the intracellular. (S)-dihydroorotate:NAD+ oxidoreductase (EC 1.3.1.14, 1.3.3.2, 1.3.99.11), encoded by Smp_078730. KEGG R01869.
- H2O + 5,6-dihydrouracil <=> H(+) + N-carbamoyl-beta-alaninate in the intracellular. 5,6-Dihydrouracil amidohydrolase (EC 3.5.2.2), encoded by MetaCyc_SMP_126390_MONOMER or MetaCyc_SMP_078780_MONOMER or MetaCyc_SMP_085110_2_MONOMER or MetaCyc_SMP_085110_3_MONOMER or MetaCyc_SMP_085110_1_MONOMER or MetaCyc_SMP_085110_4_MONOMER. KEGG R02269.
- thioredoxin + UDP <=> thioredoxin disulfide + H2O + dUDP in the intracellular. 2'-Deoxyuridine 5'-diphosphate:oxidized-thioredoxin 2'-oxidoreductase (EC 1.17.4.1), encoded by Smp_009030 or Smp_055890 or MetaCyc_SMP_009030_MONOMER or MetaCyc_SMP_055890_MONOMER. KEGG R02018.
- thioredoxin + CDP <=> thioredoxin disulfide + H2O + dCDP in the intracellular. 2'-Deoxycytidine diphosphate:oxidized-thioredoxin 2'-oxidoreductase (EC 1.17.4.1), encoded by Smp_009030 or Smp_055890 or MetaCyc_SMP_009030_MONOMER or MetaCyc_SMP_055890_MONOMER. KEGG R02024.
- dCDP + ADP <=> dCMP(2-) + ATP in the intracellular. ATP:dCMP phosphotransferase (EC 2.7.4.14, 2.7.4.25, 2.7.4.-), encoded by Smp_043620 or MetaCyc_SMP_043620_MONOMER or MetaCyc_SMP_177230_MONOMER. KEGG R01665.
- H2O + dCMP(2-) <=> 2'-deoxycytidine + phosphate in the intracellular. 2'-Deoxycytidine 5'-monophosphate phosphohydrolase (EC 3.1.3.-, 3.1.3.5), encoded by Smp_097180 or Smp_147840. KEGG R01664.
- H2O + dCDP <=> H(+) + dCMP(2-) + phosphate in the intracellular. dCDP nucleotidohydrolase (EC 3.6.1.12, 3.6.1.15, 3.6.1.19, 3.6.1.6, 3.6.1.9), encoded by Smp_043620. KEGG R01667.
- H(+) + thioredoxin disulfide + NADPH <=> thioredoxin + NADP(+) in the intracellular. NADPH:oxidized-thioredoxin oxidoreductase (EC 1.6.4.5, 1.8.1.9), encoded by MetaCyc_SMP_048430_MONOMER or MetaCyc_SMP_048430_1_MONOMER. KEGG R02016.
- H2O + CTP(3-) <=> H(+) + CDP + phosphate in the intracellular. CTP phosphohydrolase (EC 3.1.3.2, 3.1.3.8, 3.1.4.16, 3.1.4.37, 3.6.1.15, 3.6.1.28, 3.6.1.3, 3.6.1.5, 3.6.1.6, 3.6.1.9, 3.6.3.44, 3.6.4.1, 3.6.4.12, 3.6.4.13, 3.6.4.2, 3.6.4.8, 3.6.4.9), encoded by Smp_042020_1. KEGG R00569.
- H(+) + CDP + ATP <=> CTP(3-) + ADP in the intracellular. ATP:CDP phosphotransferase (EC 2.7.4.3, 2.7.4.6), encoded by Smp_081790 or Smp_092750 or Smp_146210 or Smp_153530 or MetaCyc_SMP_146210_MONOMER or MetaCyc_SMP_153530_MONOMER or MetaCyc_SMP_081790_MONOMER or MetaCyc_SMP_168270_MONOMER or MetaCyc_SMP_092750_MONOMER. KEGG R00570.
- H2O + CDP <=> H(+) + CMP + phosphate in the intracellular. CDP phosphohydrolase (EC 3.1.3.2, 3.1.3.31, 3.1.4.16, 3.1.4.37, 3.6.1.15, 3.6.1.5, 3.6.1.6, 3.6.1.9, 3.6.4.9), encoded by Smp_042020_1. KEGG R00514.
- CDP + ADP <=> ATP + CMP in the intracellular. ATP:CMP phosphotransferase (EC 2.7.4.14, 2.7.4.25, 2.7.4.3), encoded by Smp_043620 or MetaCyc_SMP_043620_MONOMER or MetaCyc_SMP_177230_MONOMER. KEGG R00512.